# Carbon fixation in photosynthetic organisms - Sulfurihydrogenibium sp. YO3AOP1
KEGG pathway sul00710
Organism: Sulfurihydrogenibium sp. YO3AOP1 (Prokaryotes > Bacteria > Aquificota > Sulfurihydrogenibium)
Projected from a reference pathway through KEGG orthologs, so not all of it need apply to this organism.
Class: Metabolism > Energy metabolism

Reductive pentose phosphate cycle (Calvin cycle) (module M00165, partly present)
Step 1: CO2 + D-Ribulose 1,5-bisphosphate => 3-Phospho-D-glycerate. Reaction R00024. No gene is listed for this step.
Step 2: 3-Phospho-D-glycerate => 3-Phospho-D-glyceroyl phosphate. ATP + 3-Phospho-D-glycerate <=> ADP + 3-Phospho-D-glyceroyl phosphate (R01512, EC 2.7.2.3). Catalysed by phosphoglycerate kinase: SYO3AOP1_0803.
Step 3: 3-Phospho-D-glyceroyl phosphate => D-Glyceraldehyde 3-phosphate. D-Glyceraldehyde 3-phosphate + Orthophosphate + NAD+ <=> 3-Phospho-D-glyceroyl phosphate + NADH + H+ (R01061, EC 1.2.1.12). Catalysed by glyceraldehyde 3-phosphate dehydrogenase (phosphorylating): SYO3AOP1_0202.
Step 4: D-Glyceraldehyde 3-phosphate <=> Glycerone phosphate (R01015, EC 5.3.1.1). Catalysed by triosephosphate isomerase (TIM): SYO3AOP1_1153.
Step 5: D-Glyceraldehyde 3-phosphate + Glycerone phosphate => D-Fructose 1,6-bisphosphate. D-Fructose 1,6-bisphosphate <=> Glycerone phosphate + D-Glyceraldehyde 3-phosphate (R01068, EC 4.1.2.13). Catalysed by fructose-bisphosphate aldolase, class II: SYO3AOP1_0025.
Step 6: D-Fructose 1,6-bisphosphate => D-Fructose 6-phosphate. D-Fructose 1,6-bisphosphate + H2O <=> D-Fructose 6-phosphate + Orthophosphate (R00762, EC 3.1.3.11). Catalysed by fructose-1,6-bisphosphatase I: SYO3AOP1_0023.
Step 7: D-Fructose 6-phosphate + D-Glyceraldehyde 3-phosphate <=> D-Erythrose 4-phosphate + D-Xylulose 5-phosphate (R01067, EC 2.2.1.1). Catalysed by transketolase: SYO3AOP1_0333, SYO3AOP1_0334.
Step 8: D-Erythrose 4-phosphate + Glycerone phosphate => Sedoheptulose 1,7-bisphosphate. Sedoheptulose 1,7-bisphosphate <=> Glycerone phosphate + D-Erythrose 4-phosphate (R01829, EC 4.1.2.13). Catalysed by fructose-bisphosphate aldolase, class II: SYO3AOP1_0025.
Step 9: From the product of step 7: D-Erythrose 4-phosphate + D-Fructose 6-phosphate => Sedoheptulose 7-phosphate + D-Glyceraldehyde 3-phosphate. Sedoheptulose 7-phosphate + D-Glyceraldehyde 3-phosphate <=> D-Erythrose 4-phosphate + D-Fructose 6-phosphate (R08575, EC 2.2.1.2). Catalysed by transaldolase: SYO3AOP1_1777.
Step 10: From the product of step 8: Sedoheptulose 1,7-bisphosphate => Sedoheptulose 7-phosphate. Reaction R01845. No gene is listed for this step.
Step 11: Sedoheptulose 7-phosphate + D-Glyceraldehyde 3-phosphate <=> D-Ribose 5-phosphate + D-Xylulose 5-phosphate (R01641, EC 2.2.1.1). Catalysed by transketolase: SYO3AOP1_0333, SYO3AOP1_0334.
Step 12: D-Ribose 5-phosphate <=> D-Ribulose 5-phosphate (R01056, EC 5.3.1.6). Catalysed by ribose 5-phosphate isomerase B: SYO3AOP1_1026.
Step 13: From the product of step 11: D-Xylulose 5-phosphate => D-Ribulose 5-phosphate. D-Ribulose 5-phosphate <=> D-Xylulose 5-phosphate (R01529, EC 5.1.3.1). Catalysed by ribulose-phosphate 3-epimerase: SYO3AOP1_1507.
Step 14: D-Ribulose 5-phosphate => D-Ribulose 1,5-bisphosphate. Reaction R01523. No gene is listed for this step.

Further reactions
- Oxaloacetate => (S)-Malate. (S)-Malate + NAD+ <=> Oxaloacetate + NADH + H+ (R00342, EC 1.1.1.37). Catalysed by malate dehydrogenase: SYO3AOP1_0624.
